Path2Models BMID000000142047: Aflatoxin biosynthesis
Organism: Candida albicans (strain SC5314 / ATCC MYA-2876)
1 reaction and 1 gene.
The model assigns no subsystems; reactions are grouped by the KEGG pathway of their KEGG reaction, so a group may be only a fragment of its pathway. Arrows are two-way because the pipeline did not curate directions.

reaction | equation | compartment | EC | gene rule | PMID
MNXR358_i: Acetyl-CoA:carbon-dioxide ligase (ADP-forming) | H(+) + malonyl-CoA(5-) + ADP + phosphate ⇌ acetyl-CoA(4-) + ATP + bicarbonate | intracellular | 6.4.1.2 | CaO19_7466 | -